A KEGG organism pathway
Organism: Metallosphaera javensis (Prokaryotes > Archaea > Thermoproteota > Metallosphaera)
Derived from the reference map by orthology, which does not show that the pathway is active here.

## Reaction sequence 1
1. D-Fructose 6-phosphate <=> D-Mannose 6-phosphate. D-Mannose 6-phosphate <=> D-Fructose 6-phosphate (R00772, EC 5.3.1.8). Catalysed by glucose/mannose-6-phosphate isomerase: MjAS7_0037, MjAS7_0381.
2. D-Mannose 6-phosphate <=> D-Mannose 1-phosphate (R01818, EC 5.4.2.8). Catalysed by phosphomannomutase / phosphoglucomutase: MjAS7_0809.
3. D-Mannose 1-phosphate => GDP-mannose. GTP + D-Mannose 1-phosphate <=> Diphosphate + GDP-mannose (R00885, EC 2.7.7.13). Catalysed by mannose-1-phosphate guanylyltransferase: MjAS7_0188.

## Further reactions
- D-Fructose 1,6-bisphosphate => D-Fructose 6-phosphate. D-Fructose 1,6-bisphosphate + H2O <=> D-Fructose 6-phosphate + Orthophosphate (R00762, EC 3.1.3.11). Catalysed by fructose 1,6-bisphosphate aldolase/phosphatase: MjAS7_0553.
- D-Fructose 1,6-bisphosphate <=> D-Glyceraldehyde 3-phosphate. D-Fructose 1,6-bisphosphate <=> Glycerone phosphate + D-Glyceraldehyde 3-phosphate (R01068, EC 4.1.2.13). Catalysed by fructose 1,6-bisphosphate aldolase/phosphatase: MjAS7_0553; fructose-bisphosphate aldolase, class I: MjAS7_0847.
- D-Glyceraldehyde 3-phosphate <=> Glycerone phosphate (R01015, EC 5.3.1.1). Catalysed by triosephosphate isomerase (TIM): MjAS7_2544.
- D-Fructose 1-phosphate <=> Glycerone phosphate + D-Glyceraldehyde (R02568, EC 4.1.2.13). Catalysed by fructose 1,6-bisphosphate aldolase/phosphatase: MjAS7_0553; fructose-bisphosphate aldolase, class I: MjAS7_0847.
- D-Sorbitol <=> D-Fructose. D-Sorbitol + NAD+ <=> D-Fructose + NADH + H+ (R00875, EC 1.1.1.14). Catalysed by L-iditol 2-dehydrogenase: MjAS7_0782.
- L-Fuculose 1-phosphate => (S)-Lactaldehyde + Glycerone phosphate. L-Fuculose 1-phosphate <=> Glycerone phosphate + (S)-Lactaldehyde (R02262, EC 4.1.2.17). Catalysed by L-fuculose-phosphate aldolase: MjAS7_1765.

This pathway is Fructose and mannose metabolism - Metallosphaera javensis.
KEGG pathway mjn00051
Class: Metabolism > Carbohydrate metabolism

## Modules complete in this genome
- GDP-Man biosynthesis, Fru-6P => GDP-Man (M01000)
